Tricarboxylic acid cycle in Massilia psychrophila

Class: Carbohydrate metabolism. Proteins placed by automatic annotation (unreviewed entries).

Sub-pathway: isocitrate from oxaloacetate
Step 1 of 2: citrate synthase (unknown stereospecificity) (EC 2.3.3.16); citrate (Si)-synthase (EC 2.3.3.1). Genes: gltA (CR103_06015, A0A2G8T3V1)
  oxaloacetate + acetyl-CoA + H2O = citrate + CoA + H(+) [RHEA:16845]
Step 1 of 2: citrate synthase (unknown stereospecificity) (EC 2.3.3.16); citrate (Si)-synthase (EC 2.3.3.1); 2-methylcitrate synthase (EC 2.3.3.5). Genes: CR103_03825 (A0A2G8T586)
  oxaloacetate + acetyl-CoA + H2O = citrate + CoA + H(+) [RHEA:16845]
  propanoyl-CoA + oxaloacetate + H2O = (2S,3S)-2-methylcitrate + CoA + H(+) [RHEA:23780]
Step 2 of 2: aconitate hydratase (EC 4.2.1.3). Genes: acnA (CR103_05965, A0A2G8T3U9)
  citrate = D-threo-isocitrate [RHEA:10336]

Sub-pathway: succinate from succinyl-CoA (ligase route)
Step 1 of 1: succinate--CoA ligase (ADP-forming) (EC 6.2.1.5); succinate--CoA ligase (GDP-forming) (EC 6.2.1.4). Genes: sucC (CR103_00830, A0A2G8T6J2), sucD (CR103_00835, A0A2G8T6M6)
  succinate + ATP + CoA = succinyl-CoA + ADP + phosphate [RHEA:17661]
  GTP + succinate + CoA = succinyl-CoA + GDP + phosphate [RHEA:22120]

Sub-pathway: fumarate from succinate (eukaryal route)
Step 1 of 1: succinate dehydrogenase (EC 1.3.5.1). Genes: CR103_06000 (A0A2G8T3Z5)
  a quinone + succinate = fumarate + a quinol [RHEA:40523]

Sub-pathway: (S)-malate from fumarate
Step 1 of 1: fumarate hydratase (EC 4.2.1.2). Genes: fumC (CR103_03135, A0A2G8T4Z3)
  (S)-malate = fumarate + H2O [RHEA:12460]

Not placed at a step:
Other members. Genes: sdhD (CR103_05995, A0A2G8T3W3)
